MapMan bin: Cell wall organisation > cutin and suberin > biosynthesis regulation > regulatory protein (CFL)
Species: Zoysia japonica ssp. nagirizaki
Database: MapMan bin assignment (PLAZA 5.0)
Identifier: 21.9.3.2
Parent bin: Cell wall organisation > cutin and suberin > biosynthesis regulation

Genes assigned to this bin (2):
- Zjn_sc00020.1.g02580.1.am.mk
- Zjn_sc00017.1.g04720.1.am.mk
